Ribosome 30S subunit in Candidatus Arthromitus SFB-mouse-Japan

Genome GCF_000270205.1 (Clostridia); 21 of 21 orthologous groups present.

- RpsA, Ribosomal protein S1 (COG0539): SFBM_RS01355 (WP_005807246.1, 373 aa), SFBM_RS03345 (WP_007439919.1, 850 aa)
- RpsB, Ribosomal protein S2 (COG0052): SFBM_RS03770 (WP_007440586.1, 241 aa)
- RpsC, Ribosomal protein S3 (COG0092): SFBM_RS07140 (WP_014018069.1, 221 aa)
- RpsD, Ribosomal protein S4 or related protein (COG0522): SFBM_RS07035 (WP_005805186.1, 208 aa)
- RpsE, Ribosomal protein S5 (COG0098): SFBM_RS07085 (WP_005805168.1, 165 aa)
- RpsF, Ribosomal protein S6 (COG0360): SFBM_RS07715 (WP_005805025.1, 94 aa)
- RpsG, Ribosomal protein S7 (COG0049): SFBM_RS07190 (WP_005805133.1, 156 aa)
- RpsH, Ribosomal protein S8 (COG0096): SFBM_RS07100 (WP_005805163.1, 132 aa)
- RpsI, Ribosomal protein S9 (COG0103): SFBM_RS06995 (WP_005805195.1, 130 aa)
- RpsJ, Ribosomal protein S10 (COG0051): SFBM_RS07175 (WP_005805136.1, 103 aa)
- RpsK, Ribosomal protein S11 (COG0100): SFBM_RS07040 (WP_005805185.1, 132 aa)
- RpsL, Ribosomal protein S12 (COG0048): SFBM_RS07195 (WP_005805132.1, 127 aa)
- RpsM, Ribosomal protein S13 (COG0099): SFBM_RS07045 (WP_005805183.1, 122 aa)
- RpsN, Ribosomal protein S14 (COG0199): SFBM_RS07105 (WP_005805161.1, 61 aa)
- RpsO, Ribosomal protein S15P/S13E (COG0184): SFBM_RS03855 (WP_040054077.1, 87 aa)
- RpsP, Ribosomal protein S16 (COG0228): SFBM_RS03510 (WP_005806438.1, 79 aa)
- RpsQ, Ribosomal protein S17 (COG0186): SFBM_RS07125 (WP_005805153.1, 84 aa)
- RpsR, Ribosomal protein S18 (COG0238): SFBM_RS07705 (WP_144238986.1, 71 aa)
- RpsS, Ribosomal protein S19 (COG0185): SFBM_RS07150 (WP_005805142.1, 92 aa)
- RpsT, Ribosomal protein S20 (COG0268): SFBM_RS04905 (WP_005805951.1, 88 aa)
- RpsU, Ribosomal protein S21 (COG0828): SFBM_RS04815 (WP_005805980.1, 58 aa)
